Organism: Hallerella succinigenes. Proteins placed by automatic annotation (unreviewed entries).

Sub-pathway: D-ribose 5-phosphate from D-ribulose 5-phosphate (non-oxidative stage)
Step 1 of 1: ribose-5-phosphate isomerase (EC 5.3.1.6). Genes: rpiA (BGX16_1836, A0A2M9A882)
  aldehydo-D-ribose 5-phosphate = D-ribulose 5-phosphate [RHEA:14657]

Pathway: pentose phosphate pathway (carbohydrate degradation) in Hallerella succinigenes.
